Pathway: beta-Lactam resistance - Nitrosococcus oceani
KEGG pathway noc01501
Organism: Nitrosococcus oceani (Prokaryotes > Bacteria > other Gammaproteobacteria > Nitrosococcus)
The steps and any description are KEGG's general ones. This genome's genes are matched to them by orthology.
Class: Human Diseases > Drug resistance: antimicrobial

## Interactions and regulation (reference wiring, genes placed by orthology)
beta-Lactam antibiotics inhibits Noc_0246 [mrcA], Noc_2867 [ftsI] and the complex of Noc_0201 [acrB]/Noc_1130 [acrB] + Noc_1129 [acrA]/Noc_0200 [acrA]/Noc_1992 [acrA] + Noc_2616 [tolC].
beta-Lactam antibiotics indirectly activates Noc_2999 [ampG].
Noc_2999 [ampG] indirectly activates Noc_2183 [nagZ].

## Genes
Noc_2999: Major facilitator superfamily MFS_1 [K08218]
Noc_2183: Glycoside hydrolase, family 3-like protein [K01207; EC 3.2.1.52]
Noc_1129: Secretion protein HlyD [K03585]
Noc_0200: Secretion protein HlyD [K03585]
Noc_1992: Secretion protein HlyD [K03585]
Noc_0201: Acriflavin resistance protein [K18138]
Noc_1130: Hydrophobe/amphiphile efflux-1 HAE1 [K18138]
Noc_2616: Type I secretion outer membrane protein, TolC [K12340]
Noc_0246: Penicillin-binding protein 1A [K05366; EC 2.4.99.28, 3.4.16.4]
Noc_2867: peptidoglycan synthetase FtsI [K03587; EC 3.4.16.4]
